Pathway: Gastric cancer - Ovis canadensis (bighorn sheep)
KEGG pathway ocan05226
Organism: Ovis canadensis (bighorn sheep) (Eukaryotes > Animals > Mammals > Artiodactyla)
The steps and any description are KEGG's general ones. This genome's genes are matched to them by orthology.
Only part of this genome's gene assignments is listed here.
Class: Human Diseases > Cancer: specific types

Gastric cancer (GC) is one of the world's most common cancers. According to Lauren's histological classification gastric cancer is divided into two distinct histological groups - the intestinal and diffuse types. Several genetic changes have been identified in intestinal-type GC. The intestinal metaplasia is characterized by mutations in p53 gene, reduced expression of retinoic acid receptor beta (RAR-beta) and hTERT expression. Gastric adenomas furthermore display mutations in the APC gene, reduced p27 expression and cyclin E amplification. In addition, amplification and overexpression of c-ErbB2, reduced TGF-beta receptor type I (TGFBRI) expression and complete loss of p27 expression are commonly observed in more advanced GC. The main molecular changes observed in diffuse-type GCs include loss of E-cadherin function by mutations in CDH1 and amplification of MET and FGFR2F.

## Interactions and regulation (reference wiring, genes placed by orthology)
Key: -> activation, -| inhibition, => induced expression, =| repressed expression, --- binding, -+- dissociation, ..> indirect effect, -/- lost interaction, ... state change.
WNT1 group (WNT1, WNT2, WNT2B, WNT4, WNT5A, WNT5B, WNT6, WNT10A, WNT10B, WNT11, WNT16) -> the complex of LRP5/LRP6 + FZD7 group (FZD7, FZD1, FZD2, FZD3, FZD4, FZD8, FZD5, FZD6, FZD10, FZD9)
FZD7 group -> DVL1/DVL3/DVL2
DVL1/DVL3/DVL2 --- FRAT2
DVL1/DVL3/DVL2 -| GSK3B
the complex of AXIN1/AXIN2 + APC2/APC + GSK3B -| CTNNB1 (phosphorylation)
CTNNB1 -> TCF7
TCF7 => MYC
Retinoate/9-cis-Retinoic acid -> the complex of RARB + RXRA/RXRG (missing interaction)
TP53 -/- CDKN1A; GADD45A/GADD45B; BAX; BAK1; POLK
the complex of ERBB2 + EGFR -> SHC1 group (SHC1, SHC2, SHC3, SHC4); PIK3CD group (PIK3CD, PIK3CA, PIK3CB, PIK3R1, PIK3R2, PIK3R3)
SHC1 group -> GRB2
GRB2 -> SOS1/SOS2
SOS1/SOS2 -> KRAS/NRAS
KRAS/NRAS -> ARAF/BRAF/RAF1
ARAF/BRAF/RAF1 -> MAP2K1/MAP2K2 (phosphorylation)
MAP2K1/MAP2K2 -> MAPK1/MAPK3 (phosphorylation)
PIK3CD group -> Phosphatidylinositol-3,4,5-trisphosphate
Phosphatidylinositol-3,4,5-trisphosphate -> AKT3/AKT2/AKT1
AKT3/AKT2/AKT1 -> MTOR (indirect effect)
AKT3/AKT2/AKT1 -| TP53 (phosphorylation)
TP53 -| BCL2
MTOR -> RPS6KB1/RPS6KB2
TERT -> DNA
TGFB1/TGFB2/TGFB3 -> TGFBR2
TGFBR2 -/- SMAD2/SMAD3
SMAD2/SMAD3 --- SMAD4
SMAD2/SMAD3 => 138432678 [CDKN2B]; CDKN1A (missing interaction)
CDKN1B -| the complex of CCNE1/CCNE2 + CDK2 (missing interaction)
the complex of CCNE1/CCNE2 + CDK2 phosphorylates RB1
RB1 -+- E2F1/E2F2
138418630 [CDH1] --- CTNNA3/CTNNA2/CTNNA1; JUP
138418630 [CDH1] --- CTNNB1 (missing interaction)
HGF -> MET
MET -> GRB2; GAB1
GAB1 -> PIK3CD group
AKT3/AKT2/AKT1 -| GSK3B
FGF1 group (FGF1, FGF18, FGF10, FGF3, FGF4, FGF8, FGF20, FGF17, FGF6, FGF22, FGF5, FGF7, FGF9, FGF16, FGF23) -> FGFR2
FGFR2 -> GRB2; GAB1
TERT -> DNA
TP53 => CDKN1A; GADD45A/GADD45B; BAX; BAK1; POLK (missing interaction)

## Genes
WNT2 (138439319): wingless-type MMTV integration site family, member 2 [K00182]
WNT2B (138446021): wingless-type MMTV integration site family, member 2 [K00182]
WNT4 (138434427): wingless-type MMTV integration site family, member 4 [K00408]
WNT5A (138424503): wingless-type MMTV integration site family, member 5 [K00444]
WNT5B (138436066): wingless-type MMTV integration site family, member 5 [K00444]
WNT6 (138432888): wingless-type MMTV integration site family, member 6 [K00445]
PIK3CD (138416502): phosphatidylinositol-4,5-bisphosphate 3-kinase catalytic subunit alpha/beta/delta [K00922; EC 2.7.1.153]
PIK3CA (138423491): phosphatidylinositol-4,5-bisphosphate 3-kinase catalytic subunit alpha/beta/delta [K00922; EC 2.7.1.153]
PIK3CB (138425832): phosphatidylinositol-4,5-bisphosphate 3-kinase catalytic subunit alpha/beta/delta [K00922; EC 2.7.1.153]
WNT10A (138432887): wingless-type MMTV integration site family, member 10 [K01357]
WNT10B (138438206): wingless-type MMTV integration site family, member 10 [K01357]
WNT11 (138420003): wingless-type MMTV integration site family, member 11 [K01384]
WNT16 (138439459): wingless-type MMTV integration site family, member 16 [K01558]
APC2 (138441279): adenomatosis polyposis coli protein [K02085]
APC (138443234): adenomatosis polyposis coli protein [K02085]
CTNNB1 (138424209): catenin beta 1 [K02105]
AXIN1 (138428695): axin 1 [K02157]
BAX (138419063): apoptosis regulator BAX [K02159]
BCL2 (138428422): apoptosis regulator Bcl-2 [K02161]
CDK2 (138437540): cyclin-dependent kinase 2 [K02206; EC 2.7.11.22]
FZD2 (138415258): frizzled 2 [K02235]
FZD3 (138433666): frizzled 3 [K02329]
DVL1 (138416564): segment polarity protein dishevelled [K02353]
DVL3 (138435188): segment polarity protein dishevelled [K02353]
DVL2 (138447490): segment polarity protein dishevelled [K02353]
FZD4 (138427180): frizzled 4 [K02354]
FZD8 (138416932): frizzled 5/8 [K02375]
FZD5 (138434154): frizzled 5/8 [K02375]
FZD6 (138445915): frizzled 6 [K02376]
FZD7 (138432853): frizzled 1/7 [K02432]
FZD1 (138439096): frizzled 1/7 [K02432]
TCF7 (138441292): transcription factor 7 [K02620]
PIK3R1 (138421834): phosphoinositide-3-kinase regulatory subunit alpha/beta/delta [K02649]
PIK3R2 (138440105): phosphoinositide-3-kinase regulatory subunit alpha/beta/delta [K02649]
PIK3R3 (138440360): phosphoinositide-3-kinase regulatory subunit alpha/beta/delta [K02649]
FZD10 (138422280): frizzled 9/10 [K02842]
FZD9 (138428705): frizzled 9/10 [K02842]
LRP5 (138426773): low density lipoprotein receptor-related protein 5/6 [K03068]
LRP6 (138437793): low density lipoprotein receptor-related protein 5/6 [K03068]
GSK3B (138421119): glycogen synthase kinase 3 beta [K03083; EC 2.7.11.26]
FRAT2 (138427878): frequently rearranged in advanced T-cell lymphomas 2 [K03096]
SOS1 (138437019): son of sevenless [K03099]
SOS2 (138443553): son of sevenless [K03099]
WNT1 (138438205): wingless-type MMTV integration site family, member 1 [K03209]
POLK (138443271): DNA polymerase kappa [K03511; EC 2.7.7.7]
FGF18 (138421584): fibroblast growth factor [K04358]
FGF10 (138421920): fibroblast growth factor [K04358]
FGF3 (138426465): fibroblast growth factor [K04358]
FGF4 (138427126): fibroblast growth factor [K04358]
FGF8 (138427587): fibroblast growth factor [K04358]
FGF20 (138430849): fibroblast growth factor [K04358]
FGF17 (138432614): fibroblast growth factor [K04358]
FGF6 (138436028): fibroblast growth factor [K04358]
FGF22 (138441243): fibroblast growth factor [K04358]
FGF5 (138442930): fibroblast growth factor [K04358]
FGF7 (138443708): fibroblast growth factor [K04358]
FGF9 (138446605): fibroblast growth factor [K04358]
FGF16 (138931095): fibroblast growth factor [K04358]
EGFR (138424380): epidermal growth factor receptor [K04361; EC 2.7.10.1]
GRB2 (138414544): growth factor receptor-bound protein 2 [K04364]
BRAF (138439564): B-Raf proto-oncogene serine/threonine-protein kinase [K04365; EC 2.7.11.1]
RAF1 (138424298): RAF proto-oncogene serine/threonine-protein kinase [K04366; EC 2.7.11.1]
MAP2K1 (138444295): mitogen-activated protein kinase kinase 1 [K04368; EC 2.7.12.2]
MAP2K2 (138440265): mitogen-activated protein kinase kinase 2 [K04369; EC 2.7.12.2]
MAPK1 (138422868): mitogen-activated protein kinase 1/3 [K04371; EC 2.7.11.24]
MAPK3 (138428981): mitogen-activated protein kinase 1/3 [K04371; EC 2.7.11.24]
MYC (138446185): Myc proto-oncogene protein [K04377]
AXIN2 (138414592): axin 2 [K04385]
TGFBR2 (138424413): TGF-beta receptor type-2 [K04388; EC 2.7.11.30]
GADD45A (138425706): growth arrest and DNA-damage-inducible protein [K04402]
GADD45B (138441104): growth arrest and DNA-damage-inducible protein [K04402]
TP53 (138447469): tumor protein p53 [K04451]
AKT3 (138416431): RAC serine/threonine-protein kinase [K04456; EC 2.7.11.1]
AKT2 (138418135): RAC serine/threonine-protein kinase [K04456; EC 2.7.11.1]
AKT1 (138423522): RAC serine/threonine-protein kinase [K04456; EC 2.7.11.1]
SMAD2 (138428157): mothers against decapentaplegic homolog 2 [K04500]
SMAD4 (138428183): mothers against decapentaplegic homolog 4 [K04501]
138432678: cyclin-dependent kinase inhibitor 2B [K04685]
RPS6KB1 (138414846): ribosomal protein S6 kinase beta [K04688; EC 2.7.11.1]
RPS6KB2 (138426509): ribosomal protein S6 kinase beta [K04688; EC 2.7.11.1]
ERBB2 (138415159): receptor tyrosine-protein kinase erbB-2 [K05083; EC 2.7.10.1]
FGFR2 (138427786): fibroblast growth factor receptor 2 [K05093; EC 2.7.10.1]
MET (138439316): proto-oncogene tyrosine-protein kinase Met [K05099; EC 2.7.10.1]
HGF (138438790): hepatocyte growth factor [K05460]
ABCB1 (138439225): ATP-binding cassette, subfamily B (MDR/TAP), member 1 [K05658; EC 7.6.2.2]
138418630: cadherin 1, type 1, E-cadherin [K05689]
CTNNA3 (138430065): catenin alpha [K05691]
CTNNA2 (138436841): catenin alpha [K05691]
CTNNA1 (138441340): catenin alpha [K05691]
SHC1 (138433234): SHC-transforming protein 1 [K06279]
RB1 (138446487): retinoblastoma-associated protein [K06618]
CDKN1B (138435961): cyclin-dependent kinase inhibitor 1B [K06624]
CDKN1A (138425505): cyclin-dependent kinase inhibitor 1A [K06625]
CCNE1 (138418089): G1/S-specific cyclin-E1 [K06626]
CCNE2 (138445970): G1/S-specific cyclin-E1 [K06626]
MTOR (138416056): serine/threonine-protein kinase mTOR [K07203; EC 2.7.11.1]
KRAS (138437725): GTPase KRas [K07827]
NRAS (138446533): GTPase NRas [K07828]
RXRA (138435331): retinoid X receptor alpha [K08524]
RXRG (138417454): retinoid X receptor gamma [K08526]
RARB (138430776): retinoic acid receptor beta [K08528]
MLH1 (138424423): DNA mismatch repair protein MLH1 [K08734]
ARAF (138931044): A-Raf proto-oncogene serine/threonine-protein kinase [K08845; EC 2.7.11.1]
E2F2 (138434399): transcription factor E2F2 [K09389]
GAB1 (138422198): GRB2-associated-binding protein 1 [K09593]
JUP (138447571): junction plakoglobin [K10056]
TERT (138421549): telomerase reverse transcriptase [K11126; EC 2.7.7.49]
SHH (138438992): sonic hedgehog [K11988]
TGFB1 (138418887): transforming growth factor beta-1 [K13375]
TGFB2 (138415998): transforming growth factor beta-2 [K13376]
TGFB3 (138443922): transforming growth factor beta-3 [K13377]
BAK1 (138425733): Bcl-2 homologous antagonist/killer [K14021]
SHC2 (138440337): SHC-transforming protein 2 [K17447]
SHC3 (138433278): SHC-transforming protein 3 [K17448]
SHC4 (138443713): SHC-transforming protein 4 [K17449]
E2F1 (138417659): transcription factor E2F1 [K17454]
FGF1 (138441385): fibroblast growth factor 1 [K18496]
FGF23 (138436030): fibroblast growth factor 23 [K22428]
SMAD3 (138443322): mothers against decapentaplegic homolog 3 [K23605]
